Organism: Oryza glaberrima
Source: OglaberrimaCyc enzyme list, placed on PMN pathways by enzyme name (computationally predicted pathway/genome database)

Reactions in order:
1. GTP + 2 hydroxyl radical => 8-oxo-GTP + H2O (spontaneous)
2. 8-oxo-GTP + H2O => H+ + 8-oxo-GMP + diphosphate (EC 3.6.1.55)
   no enzyme is linked to this step in the database
3. dGTP + 2 hydroxyl radical => 8-oxo-dGTP + H2O (spontaneous)
4. 8-oxo-dGTP + H2O => H+ + 8-oxo-dGMP + diphosphate (EC 3.6.1.55)
   enzyme: 8-oxo-dGTP diphosphatase, encoded by ORGLA04G0266200

Genes (1): ORGLA04G0266200

Pathway name: oxidized GTP and dGTP detoxification

Identifier: PWY-6502
Synonyms: oxidized GTP and dGTP detoxification I; oxidized guanosine triphosphate and deoxyguanosine triphosphate detoxification I; 8-oxo-7,8-dihydro-guanosine-triphosphate and 8-oxo-7,8-dihydro-deoxyguanosine-triphosphate I
Pathway class: Metabolic Clusters; 8-oxo-GTP and 8-oxo-dGTP Detoxification
Evidence in the reference record: experimental

Summary (from the reference record of this pathway):
General background Maintenance of genomic and transcriptomic integrity is a vital goal of all organisms. Cells are often subjected to reactive oxygen species (ROS), such as hydroxyl radical, that can arise from due to oxidative stress, ionizing radiation, and certain aspects of normal cellular metabolism. These ROS can modify nucletide bases and cause problems during DNA replication and RNA transcription. This damage can occur on free nucleotides or in the context of DNA or RNA macromolecules. Organisms have evolved several strategies for trying to combat the damage that can be caused by oxidative stress, including this pathway that is involved in eliminating a source of potentially mutagenic nucleotides before they can be used for DNA replication or mRNA transcription. Oxidation of the free GTP and dGTP can occur spontaneously in cells when a hydroxyl radical attacks the C8 position of the purine base guanine [PMID 16863995]. If the 8-oxo-7,8-dihydro-2'-dGTP is incorporated into DNA, it can mispair with a C or an A and lead to G:C ->T:A or A:T -> C:G transversions respectively, although the A:T to C:G transversion seems to be more common in vivo ([PMID 1309939]). Similarly, an 8-oxo-7,8-dihydro-2'-GTP can be incorrectly incorporated opposite an adenosine residue during RNA transcription [PMID 17804481]. To prevent these errors, a Nudix hydrolase acts to remove a pyrophophate group from the oxidized nucelotides, thus, rendering them incompetent for incorporation into DNA or RNA. It is important to note that there is evidence from humans that 8-oxo-7,8-dihydro-2'-dGMP cannot be re-phosphorylated by the guanylate kinase enzyme [PMID 7819228]. Oxidized (d)GTP appears to be a potentially major source of genetic lesions. Both mutant E.coli and eukaryotes show marked increases in DNA and RNA errors when this pathway is blocked. And the errors caused by the failure of this pathway may be linked to cancer and other DNA-damage related diseases [PMID 1309939, 17804481]. About this pathway The ROS-induced steps shown in this pathway occur spontaneously. The subsequent de-toxification of the damaged free nucleotides is carried out by the members of the Nudix family of hydrolases. MutT from E.coli was the first characterized protein shown to have this protective pyrophosphatase activity [PMID 9311918]. Homologs of this protein have been functionally characterized in species as distantly related as humans [PMID 1332067], the yeast S. cerevisiae [PMID 15475388], and Arabidopsis plants [PMID 15878881, 17804481] suggesting that this is a widely conserved pathway for preventing genomic and transcriptomic errors in the presence of ROS. In humans, 8-oxo-dGMP is further degraded to 8-oxo-deoxyguanosine which can exit through the cell membrane, and end up in the urine where it is used as a diagnostic measurement of oxidative stress [PMID 7819228]. It is unclear what downstream steps are used to remove or recycle 8-oxo-GMP or 8-oxo-dGMP in other organisms.
